Clusters of the STRING functional association network
Organism: Faucicola osloensis

Protein export: ftsY, secF, secD, yajC, secB, secA, secY, ffh, secG, yidC, secE
Mixed, incl. Glycerolipid catabolic process, and Sulfuric ester hydrolase activity: AME01142.1, AME01143.1, AME02032.1, AME02161.1, AME02162.1
Mixed, incl. Glycerophospholipid metabolism, and Lactate oxidation: AME00417.1, AME00418.1, sixA, gpsA, AME00421.1, zapE, AME00423.1, AME00424.1, pssA, AME00888.1, AME00957.1, AME01217.1, AME01450.1, pgsA, AME01483.1, AXE82_RS06830, AME01642.1, AME01755.1, dtd, psd
Mixed, incl. Phospholipid biosynthesis, and Lactate oxidation: AME00417.1, AME00418.1, sixA, gpsA, AME00421.1, AME01450.1, AME01483.1
Protein transporter activity: secA, secY, secG, yidC, secE
Glycerophospholipid metabolism: pssA, AME00888.1, AME00957.1, AME01217.1, pgsA, AXE82_RS06830, AME01642.1, AME01755.1, dtd, psd
Phosphatidylglycerol metabolic process: AME00888.1, AME01217.1, pgsA, AME01642.1, AME01755.1
Mixed, incl. Chromosome segregation, and Methyltransferase domain: AME00908.1, smc, AME00912.1, AME01592.1, AME01593.1, AME01594.1, AME01595.1, scpB, AME02064.1, AME02065.1, AME02066.1, trpS
Mixed, incl. Chromosome partition, and Methyltransferase domain: smc, scpB, AME02064.1, AME02065.1, AME02066.1, trpS
Mixed, incl. Secondary active transmembrane transporter activity, and Glutathione metabolism: AME00353.1, AME00354.1, AME00358.1, AME00360.1, AME00361.1, AME00381.1, AME00750.1, AME00759.1, AME00760.1, AME00761.1, AME00789.1, AME01124.1, AME02278.1, AXE82_RS04680, AME01207.1, AME01257.1, AME01258.1, AME01259.1, AME01440.1, AME01441.1, actP, AME01471.1, AME01472.1, AME01473.1, sstT, pepA, gshA, AME01645.1, AME01646.1, AME01658.1, fghA, AME02352.1, zapA, AME01897.1, AME01900.1, AME01902.1, AME01994.1, AME01995.1, AME01998.1, AME02386.1, AME02068.1, AME02069.1, AME02129.1, putP
Mixed, incl. Secondary active transmembrane transporter activity, and Glutathione metabolism: AME00353.1, AME00354.1, AME00358.1, AME00360.1, AME00361.1, AME00381.1, AME00750.1, AME00759.1, AME00760.1, AME00761.1, AME00789.1, AME01124.1, AME02278.1, AXE82_RS04680, AME01207.1, AME01471.1, AME01472.1, AME01473.1, sstT, pepA, gshA, AME01645.1, AME01646.1, AME01658.1, fghA, AME02352.1, zapA, AME01897.1, AME01900.1, AME01902.1, AME01994.1, AME01995.1, AME01998.1, AME02386.1, AME02068.1, AME02069.1, AME02129.1, putP
Mixed, incl. Symporter activity, and Tyrosine metabolism: AME00353.1, AME00354.1, AME00358.1, AME00360.1, AME00361.1, AME00381.1, AME00789.1, AME02278.1, AXE82_RS04680, AME01207.1, AME01471.1, AME01472.1, AME01473.1, AME01645.1, AME01646.1, AME01658.1, fghA, AME02352.1, AME01902.1, AME02386.1, AME02068.1, AME02069.1, AME02129.1, putP
Mixed, incl. Symporter activity, and RelA/SpoT: AME00360.1, AME00361.1, AME00381.1, AME02278.1, AXE82_RS04680, AME01207.1, AME01471.1, AME01472.1, AME01473.1, AME01658.1, AME01902.1, AME02386.1, AME02068.1, AME02069.1, AME02129.1, putP
Mixed, incl. Symport, and Dicarboxylic acid transport: AXE82_RS04680, AME01207.1, AME01902.1, AME02068.1, AME02069.1, AME02129.1, putP
Mixed, incl. RelA/SpoT, and Beta-eliminating lyase: AME00381.1, AME02278.1, AME01471.1, AME01472.1, AME01473.1, AME01658.1, AME02386.1
Mixed, incl. Naphthalene degradation, and Prolyl oligopeptidase family: AME00353.1, AME00354.1, AME00358.1, AME00789.1, fghA, AME02352.1
Mixed, incl. Aminopeptidase, and Glutathione metabolism: AME00750.1, AME00759.1, AME00760.1, AME00761.1, pepA, gshA, zapA, AME01897.1, AME01900.1, AME01994.1, AME01995.1, AME01998.1
Glutathione metabolism, and Carbohydrate transport: AME00759.1, AME00760.1, AME00761.1, pepA, gshA, AME01998.1
Acetate transport, and Exonuclease: AME01257.1, AME01258.1, AME01440.1, AME01441.1, actP
Mixed, incl. Polysaccharide biosynthetic process, and Nucleotide-diphospho-sugar transferases: AME00671.1, AME00672.1, AME00673.1, AME00674.1, AME00675.1, AME00676.1, AME00678.1, AME00679.1, AME00681.1, AME00682.1, AME00683.1, AME00684.1, AME00685.1, AME00686.1, AME00687.1, AME00688.1, AME00689.1, AME00690.1, AME00691.1, AME02230.1, AME00937.1, AME00938.1, AME00939.1, AME00940.1, pseI, pseG, pseF, pseC, pseB, AME00945.1, AME00946.1, galE, AME01295.1, AME01296.1, AME01322.1, AME01323.1, AME01324.1, AME01325.1, AME01435.1, AME02320.1, AME01636.1, AME01986.1, AME01989.1, AME02380.1, AME02005.1, AME02006.1, AME02007.1
Polysaccharide biosynthetic process, and Nucleotide-diphospho-sugar transferases: AME00671.1, AME00672.1, AME00673.1, AME00674.1, AME00675.1, AME00676.1, AME00678.1, AME00679.1, AME00681.1, AME00682.1, AME00683.1, AME00684.1, AME00685.1, AME00686.1, AME00687.1, AME00688.1, AME00689.1, AME00690.1, AME00691.1, AME00937.1, AME00938.1, AME00939.1, AME00940.1, pseI, pseG, pseF, pseC, pseB, AME00945.1, AME00946.1, galE, AME01295.1, AME01296.1, AME01636.1, AME01986.1, AME01989.1, AME02380.1, AME02005.1, AME02006.1, AME02007.1
Polysaccharide biosynthetic process, and NAD(P)-binding domain: AME00671.1, AME00672.1, AME00673.1, AME00674.1, AME00675.1, AME00676.1, AME00678.1, AME00679.1, AME00681.1, AME00682.1, AME00683.1, AME00684.1, AME00685.1, AME00686.1, AME00687.1, AME00688.1, AME00689.1, AME00690.1, AME00691.1, AME00937.1, AME00938.1, AME00939.1, AME00940.1, pseI, pseG, pseF, pseC, pseB, AME00945.1, AME00946.1, galE, AME01295.1, AME01296.1, AME01636.1
Polysaccharide biosynthetic process, and NAD(P)-binding domain: AME00671.1, AME00672.1, AME00673.1, AME00674.1, AME00675.1, AME00676.1, AME00678.1, AME00679.1, AME00681.1, AME00682.1, AME00683.1, AME00684.1, AME00685.1, AME00686.1, AME00687.1, AME00688.1, AME00689.1, AME00690.1, AME00691.1, galE, AME01295.1, AME01296.1, AME01636.1
dTDP-rhamnose metabolic process, and Lipopolysaccharide biosynthetic process: AME00678.1, AME00679.1, AME00681.1, AME00682.1, AME00683.1, AME00684.1, AME00685.1, AME00686.1, AME00687.1, AME00688.1, AME00689.1, AME00690.1, AME00691.1
dTDP-rhamnose metabolic process, and Polysaccharide biosynthesis C-terminal domain: AME00681.1, AME00682.1, AME00683.1, AME00684.1, AME00685.1, AME00686.1, AME00687.1
O antigen metabolic process, and Bacterial sugar transferase: AME00671.1, AME00672.1, AME00673.1, AME00674.1, AME00676.1
Polysaccharide biosynthetic process, and Glycosyltransferase 2-like: AME00937.1, AME00938.1, AME00939.1, AME00940.1, pseI, pseG, pseF, pseC, pseB, AME00945.1, AME00946.1
Mixed, incl. RmlD substrate binding domain, and Acylneuraminate cytidylyltransferase: pseI, pseG, pseF, pseC, pseB
Mixed, incl. Sulfur relay system, and Lactate oxidation: lldD, AME00356.1, AME00357.1, AME00378.1, AME00379.1, tusD, AME02187.1, AME02188.1, AME01748.1, AXE82_RS08230
Mixed, incl. Lactate oxidation, and Microbody: lldD, AME00356.1, AME00357.1, AME01748.1, AXE82_RS08230
RNA phosphodiester bond hydrolysis, exonucleolytic, and RNA helicase activity: hrpA, AME00785.1, AME00885.1, rph, rnr, rpsA
Mixed, incl. Sulfurtransferase complex, and Acid phosphatase homologues: AME00378.1, AME00379.1, tusD, AME02187.1, AME02188.1
Mostly uncharacterized, incl. Cell wall, and HotDog domain superfamily: corA, AME00596.1, AME00599.1, AME00817.1, AME00818.1, AME00819.1, AME00865.1, AME00866.1, AME02249.1, AME00884.1, cynT, AME00916.1, AME00917.1, AME00972.1, AME00981.1, AME01039.1, uppP, AME01050.1, AME01113.1, AME01114.1, AME01135.1, rlmD, AME01252.1, AME01253.1, AME01254.1, AME01255.1, yjbJ, yceJ, AME01364.1, AME01437.1, AME01438.1, AME01439.1, AME01445.1, AME01458.1, AME01536.1, AME01537.1, AME01588.1, AME01605.1, AME01610.1, AME01611.1, AME01613.1, AME01842.1, AME01843.1, AME01920.1, AME02375.1, bfr, bfr-2, AME02053.1, AME02057.1, AME02085.1, AME02086.1, AME02172.1, AME02173.1, AME02174.1, AME02175.1, AME02176.1, AME02177.1, otsB, fdm
Mostly uncharacterized, incl. Bacterioferritin, and Trehalose metabolic process: corA, AME00817.1, AME00818.1, AME00819.1, AME00972.1, AME00981.1, AME01039.1, AME01113.1, AME01114.1, yjbJ, yceJ, AME01364.1, AME01437.1, AME01438.1, AME01439.1, AME01445.1, AME01458.1, AME01588.1, AME01605.1, AME01610.1, AME01611.1, AME01613.1, AME01842.1, AME01843.1, AME01920.1, AME02375.1, bfr, bfr-2, AME02057.1, AME02172.1, AME02173.1, AME02174.1, AME02175.1, AME02176.1, AME02177.1, otsB, fdm
Mostly uncharacterized, incl. Bacterioferritin, and Trehalose metabolic process: corA, AME00972.1, AME00981.1, AME01039.1, AME01113.1, AME01114.1, yjbJ, yceJ, AME01364.1, AME01445.1, AME01458.1, AME01588.1, AME01605.1, AME01610.1, AME01611.1, AME01613.1, AME01842.1, AME01843.1, AME01920.1, AME02375.1, bfr, bfr-2, AME02057.1, AME02172.1, AME02173.1, AME02174.1, AME02175.1, AME02176.1, AME02177.1, otsB, fdm
Mostly uncharacterized, incl. Bacterioferritin, and Trehalose metabolic process: corA, AME00972.1, AME00981.1, AME01039.1, AME01113.1, AME01114.1, yjbJ, AME01445.1, AME01458.1, AME01588.1, AME01605.1, AME01842.1, AME01843.1, AME01920.1, AME02375.1, bfr, bfr-2, AME02057.1, AME02172.1, AME02173.1, AME02174.1, AME02175.1, AME02176.1, AME02177.1, otsB, fdm
Mixed, incl. Trehalose metabolic process, and Domain of unknown function DUF2382: corA, AME00981.1, AME01113.1, AME01114.1, yjbJ, AME01445.1, AME01458.1, AME01588.1, AME01605.1, AME01842.1, AME01843.1, AME02057.1, AME02172.1, AME02173.1, AME02174.1, AME02175.1, AME02176.1, AME02177.1, otsB, fdm
Mixed, incl. Trehalose metabolic process, and Methyltransferase domain: AME02173.1, AME02174.1, AME02175.1, AME02176.1, AME02177.1, otsB, fdm
Mixed, incl. Domain of unknown function DUF2382, and Cell pole: corA, AME00981.1, AME01113.1, AME01114.1, yjbJ, AME01445.1, AME01458.1, AME01588.1, AME01605.1, AME02057.1
Domain of unknown function DUF2382, and Cation/H+ exchanger: corA, AME00981.1, AME01113.1, AME01114.1, AME01605.1
